Pathway: Acarbose and validamycin biosynthesis - Nitrosospira multiformis
KEGG pathway nmu00525
Organism: Nitrosospira multiformis (Prokaryotes > Bacteria > Betaproteobacteria > Nitrosospira)
Derived from the reference map by orthology, which does not show that the pathway is active here.
Class: Metabolism > Biosynthesis of other secondary metabolites

Reactions
* D-Glucose 1-phosphate => dTDP-glucose. dTTP + D-Glucose 1-phosphate <=> Diphosphate + dTDP-glucose (R02328, EC 2.7.7.24). Catalysed by glucose-1-phosphate thymidylyltransferase: Nmul_A0266.
* dTDP-glucose => dTDP-4-oxo-6-deoxy-D-glucose. dTDP-glucose <=> dTDP-4-oxo-6-deoxy-D-glucose + H2O (R06513, EC 4.2.1.46). Catalysed by dTDP-glucose 4,6-dehydratase: Nmul_A0264.
